# Glycine, serine and threonine metabolism - Vagococcus coleopterorum
KEGG pathway vah00260
Organism: Vagococcus coleopterorum (Prokaryotes > Bacteria > Bacilli > Vagococcus)
The steps and any description are KEGG's general ones. This genome's genes are matched to them by orthology.
Only part of this genome's gene assignments is listed here.
Class: Metabolism > Amino acid metabolism

Reactions
  Glycine <=> L-Serine. 5,10-Methylenetetrahydrofolate + Glycine + H2O <=> Tetrahydrofolate + L-Serine (R00945, EC 2.1.2.1). Catalysed by glycine hydroxymethyltransferase: G7081_04005.
  L-Serine => Pyruvate. L-Serine <=> Pyruvate + Ammonia (R00220, EC 4.3.1.17, 4.3.1.19). Catalysed by L-serine dehydratase: sdaAA (G7081_02815), sdaAB (G7081_02820); threonine dehydratase: tdcB (G7081_03650).
  Dihydrolipoylprotein => Lipoylprotein. Dihydrolipoylprotein + NAD+ <=> Lipoylprotein + NADH + H+ (R03815, EC 1.8.1.4). Catalysed by dihydrolipoyl dehydrogenase: lpdA (G7081_07465).
  Glycine <=> L-2-Amino-3-oxobutanoic acid. Acetyl-CoA + Glycine <=> CoA + L-2-Amino-3-oxobutanoic acid (R00371, EC 2.3.1.29). Catalysed by glycine C-acetyltransferase: G7081_01600.
  L-Threonine => 2-Oxobutanoate. L-Threonine <=> 2-Oxobutanoate + Ammonia (R00996, EC 4.3.1.19). Catalysed by threonine dehydratase: tdcB.
  L-Serine => Phosphatidylserine. CDP-diacylglycerol + L-Serine <=> CMP + Phosphatidylserine (R01800, EC 2.7.8.8). Catalysed by CDP-diacylglycerol---serine O-phosphatidyltransferase: pssA (G7081_06360).
  2-Phospho-D-glycerate <=> 3-Phospho-D-glycerate (R01518, EC 5.4.2.11, 5.4.2.12). Catalysed by 2,3-bisphosphoglycerate-dependent phosphoglycerate mutase: gpmA (G7081_02055); 2,3-bisphosphoglycerate-independent phosphoglycerate mutase: G7081_06275.
  Links Trimethylamine and Betaine. Acetyl phosphate + Trimethylamine + Thioredoxin disulfide + H2O <=> Betaine + Orthophosphate + Thioredoxin (R07228, EC 1.21.4.4). Catalysed by glycine/sarcosine/betaine reductase complex component A: G7081_06155, G7081_06175; glycine/sarcosine/betaine reductase complex component C subunit alpha: G7081_06145; glycine/sarcosine/betaine reductase complex component C subunit beta: G7081_06150.

Other genes on the map
  G7081_04035: glycine cleavage system protein H [K02437]
